L-cysteine biosynthesis in Nocardioides cavernae

Class: Amino-acid biosynthesis. Proteins placed by automatic annotation (unreviewed entries).

Sub-pathway: L-cysteine from L-homocysteine and L-serine
Step 1 of 2: cystathionine beta-synthase (EC 4.2.1.22). Genes: F4692_000592 (A0A7Y9KS64)
  L-homocysteine + L-serine = L,L-cystathionine + H2O [RHEA:10112]
